Organism: Chenopodium quinoa
Source: MapMan bin assignment (PLAZA 5.0)

Genes assigned to this bin (2):
- AUR62021301
- AUR62033219

MapMan bin: Vesicle trafficking > post-Golgi trafficking > clathrin coated vesicle (CCV) machinery > TPLATE cargo co-adaptor complex > component TML
Identifier: 22.3.1.7.2
Parent bin: Vesicle trafficking > post-Golgi trafficking > clathrin coated vesicle (CCV) machinery > TPLATE cargo co-adaptor complex
